Cell cycle organisation > organelle division > plastid division > FtsZ prokaryotic-tubulin filaments > component FtsZ2
Triticum turgidum, MapMan bin assignment (PLAZA 5.0)

Identifier: 13.6.1.1.2
Parent bin: Cell cycle organisation > organelle division > plastid division > FtsZ prokaryotic-tubulin filaments

Genes assigned to this bin (4):
TRITD1Av1G172050, TRITD1Bv1G157410, TRITD2Av1G179280, TRITD2Bv1G147770
